# Lipid metabolism > glycerolipid biosynthesis > phosphatidylcholine > acyl-CoA:lysophosphatidylcholine acyltransferase

Organism: Glycine max
Source: MapMan bin assignment (PLAZA 5.0)

Genes assigned to this bin (2):
- LOC100778962 (lysophospholipid acyltransferase 1)
- LOC100790429 (lysophospholipid acyltransferase 1)

Identifier: 5.2.5.6
Parent bin: Lipid metabolism > glycerolipid biosynthesis > phosphatidylcholine
